Pathway: Arginine biosynthesis - Corynebacterium freiburgense
KEGG pathway cfg00220
Organism: Corynebacterium freiburgense (Prokaryotes > Bacteria > Actinomycetota > Corynebacterium)
The steps and any description are KEGG's general ones. This genome's genes are matched to them by orthology.
Class: Metabolism > Amino acid metabolism

Ornithine biosynthesis, glutamate => ornithine (module M00028, complete in this genome)
1) L-Glutamate => N-Acetyl-L-glutamate. Acetyl-CoA + L-Glutamate <=> CoA + N-Acetyl-L-glutamate (R00259, EC 2.3.1.1). Catalysed by glutamate N-acetyltransferase / amino-acid N-acetyltransferase: argJ (CFREI_06195); N-acetylglutamate synthase: mshD3 (CFREI_12350).
2) N-Acetyl-L-glutamate => N-Acetyl-L-glutamate 5-phosphate. ATP + N-Acetyl-L-glutamate <=> ADP + N-Acetyl-L-glutamate 5-phosphate (R02649, EC 2.7.2.8). Catalysed by acetylglutamate kinase: argB (CFREI_06200).
3) N-Acetyl-L-glutamate 5-phosphate => N-Acetyl-L-glutamate 5-semialdehyde. N-Acetyl-L-glutamate 5-semialdehyde + Orthophosphate + NADP+ <=> N-Acetyl-L-glutamate 5-phosphate + NADPH + H+ (R03443, EC 1.2.1.38). Catalysed by N-acetyl-gamma-glutamyl-phosphate reductase: argC (CFREI_06190).
4) N-Acetyl-L-glutamate 5-semialdehyde => N-Acetylornithine. N-Acetylornithine + 2-Oxoglutarate <=> N-Acetyl-L-glutamate 5-semialdehyde + L-Glutamate (R02283, EC 2.6.1.11). Catalysed by acetylornithine/N-succinyldiaminopimelate aminotransferase: argD (CFREI_06205).
5) N-Acetylornithine <=> L-Ornithine. N-Acetylornithine + L-Glutamate <=> L-Ornithine + N-Acetyl-L-glutamate (R02282, EC 2.3.1.35). Catalysed by glutamate N-acetyltransferase / amino-acid N-acetyltransferase: argJ.

Arginine biosynthesis, ornithine => arginine (module M00844, complete in this genome)
1) Carbamoyl phosphate + L-Ornithine => L-Citrulline. Carbamoyl phosphate + L-Ornithine <=> Orthophosphate + L-Citrulline (R01398, EC 2.1.3.3). Catalysed by ornithine carbamoyltransferase: argF (CFREI_06210).
2) L-Citrulline + L-Aspartate => N-(L-Arginino)succinate. ATP + L-Citrulline + L-Aspartate <=> AMP + Diphosphate + N-(L-Arginino)succinate (R01954, EC 6.3.4.5). Catalysed by argininosuccinate synthase: argG (CFREI_06220).
3) N-(L-Arginino)succinate => L-Arginine + Fumarate. N-(L-Arginino)succinate <=> Fumarate + L-Arginine (R01086, EC 4.3.2.1). Catalysed by argininosuccinate lyase: argH (CFREI_06225).

Ornithine-ammonia cycle (module M00978, partly present)
1) Ammonia => L-Glutamine. ATP + L-Glutamate + Ammonia <=> ADP + Orthophosphate + L-Glutamine (R00253, EC 6.3.1.2). Catalysed by glutamine synthetase: glnA1 (CFREI_09710), glnA2 (CFREI_09750).
2) L-Glutamine => Carbamoyl phosphate. 2 ATP + L-Glutamine + HCO3- + H2O <=> 2 ADP + Orthophosphate + L-Glutamate + Carbamoyl phosphate (R00575, EC 6.3.5.5). Catalysed by carbamoyl-phosphate synthase large subunit: carB (CFREI_07480); carbamoyl-phosphate synthase small subunit: carA (CFREI_07485).
3) Carbamoyl phosphate => L-Citrulline. Reaction R01398 (argF), as in step 1 of module M00844.
4) L-Citrulline => N-(L-Arginino)succinate. Reaction R01954 (argG), as in step 2 of module M00844.
5) N-(L-Arginino)succinate => L-Arginine. Reaction R01086 (argH), as in step 3 of module M00844.
6) L-Arginine => CO2 + Ammonia. Reaction R13308. No gene is listed for this step.

Further reactions
  L-Glutamate <=> Ammonia. L-Glutamate + NADP+ + H2O <=> 2-Oxoglutarate + Ammonia + NADPH + H+ (R00248, EC 1.4.1.4). Catalysed by glutamate dehydrogenase (NADP+): gdhA (CFREI_08940).
  L-Glutamine => Ammonia. L-Glutamine + H2O <=> L-Glutamate + Ammonia (R00256, EC 3.5.1.2, 6.3.5.5). Catalysed by carbamoyl-phosphate synthase large subunit: carB; carbamoyl-phosphate synthase small subunit: carA; phosphoribosylformylglycinamidine synthase subunit PurQ / glutaminase: purQ (CFREI_11735).
  2-Oxoglutarate => L-Glutamate. L-Alanine + 2-Oxoglutarate <=> Pyruvate + L-Glutamate (R00258, EC 2.6.1.2). Catalysed by alanine-synthesizing transaminase: alaA (CFREI_12770).

Modules complete in this genome
  Ornithine biosynthesis, glutamate => ornithine (M00028)
  Arginine biosynthesis, ornithine => arginine (M00844)
